GMP biosynthesis in Natronolimnohabitans innermongolicus JCM 12255

Class: Purine metabolism. Proteins placed by automatic annotation (unreviewed entries).

Sub-pathway: GMP from XMP (L-Gln route)
Step 1 of 1: GMP synthase (glutamine-hydrolyzing) (EC 6.3.5.2). Genes: guaAB (C493_05505, L9XCD5), guaAA (C493_01966, L9XJK3)
  XMP + L-glutamine + ATP + H2O = GMP + L-glutamate + AMP + diphosphate + 2 H(+) [RHEA:11680]
